Organism: Zoysia japonica ssp. nagirizaki
Source: MapMan bin assignment (PLAZA 5.0)

Genes assigned to this bin (1):
- Zjn_sc00037.1.g04610.1.sm.mkhc

MapMan bin: Protein modification > glycosylation > N-linked glycosylation > dolichol-phosphate biosynthesis > dolichol kinase (DOK)
Identifier: 18.1.1.1.4
Parent bin: Protein modification > glycosylation > N-linked glycosylation > dolichol-phosphate biosynthesis
